Organism: Halodesulfovibrio spirochaetisodalis. Proteins placed by automatic annotation (unreviewed entries).

Sub-pathway: acetyl-CoA from acetate
Step 1 of 2: acetate kinase (EC 2.7.2.1). Genes: ackA (SP90_05590, A0A1B7XGB0)
  acetate + ATP = acetyl phosphate + ADP [RHEA:11352]
Step 2 of 2: phosphate acetyltransferase (EC 2.3.1.8). Genes: SP90_05585 (A0A1B7XG79)
  acetyl-CoA + phosphate = acetyl phosphate + CoA [RHEA:19521]

Pathway: acetyl-CoA biosynthesis (metabolic intermediate biosynthesis) in Halodesulfovibrio spirochaetisodalis.
